MapMan bin: External stimuli response > pathogen > pattern-triggered immunity (PTI) network > fungal elicitor response > chitin receptor protein kinase (CEBiP)
Species: Oryza sativa ssp. japonica
Database: MapMan bin assignment (PLAZA 5.0)
Identifier: 26.9.1.2.2
Parent bin: External stimuli response > pathogen > pattern-triggered immunity (PTI) network > fungal elicitor response

Genes assigned to this bin (3):
- CEBIP (Chitin elicitor-binding protein)
- LOC4347773 (chitin elicitor-binding protein-like)
- LYP2
